# Cell wall organisation > cutin and suberin > cuticular lipid formation > monoacylglyceryl ester monomer biosynthesis > cutin sn-glycerol-3-phosphate acyltransferase

Organism: Actinidia chinensis
Source: MapMan bin assignment (PLAZA 5.0)

Genes assigned to this bin (3):
- Actinidia13773
- Actinidia10037
- Actinidia12699

Identifier: 21.9.1.5.1
Parent bin: Cell wall organisation > cutin and suberin > cuticular lipid formation > monoacylglyceryl ester monomer biosynthesis
